Pathway: Mismatch repair - Bradyrhizobium daqingense
KEGG pathway bdg03430
Organism: Bradyrhizobium daqingense (Prokaryotes > Bacteria > Alphaproteobacteria > Bradyrhizobium)
Genes are placed on KEGG's reference pathway by orthology. The organism may not use every step.
Only part of this genome's gene assignments is listed here.
Class: Genetic Information Processing > Replication and repair

DNA mismatch repair (MMR) is a highly conserved biological pathway that plays a key role in maintaining genomic stability. MMR corrects DNA mismatches generated during DNA replication, thereby preventing mutations from becoming permanent in dividing cells. MMR also suppresses homologous recombination and was recently shown to play a role in DNA damage signaling. Defects in MMR are associated with genome-wide instability, predisposition to certain types of cancer including HNPCC, resistance to certain chemotherapeutic agents, and abnormalities in meiosis and sterility in mammalian systems. The Escherichia coli MMR pathway has been extensively studied and is well characterized. In E. coli, the mismatch-activated MutS-MutL-ATP complex licenses MutH to incise the nearest unmethylated GATC sequence. UvrD and an exonuclease generate a gap. This gap is filled by pol III and DNA ligase. The GATC sites are then methylated by Dam. Several human MMR proteins have been identified based on their homology to E. coli MMR proteins. These include human homologs of MutS and MutL. Although E. coli MutS and MutL proteins are homodimers, human MutS and MutL homologs are heterodimers. The role of hemimethylated dGATC sites as a signal for strand discrimination is not conserved from E. coli to human. Human MMR is presumed to be nick-directed in vivo, and is thought to discriminate daughter and template strands using a strand-specific nick.

Genes
* LPJ38_06855: exodeoxyribonuclease I [K01141; EC 3.1.11.1]
* ligA (LPJ38_14430): DNA ligase (NAD+) [K01972; EC 6.5.1.2]
* dnaE (LPJ38_26050): DNA polymerase III subunit alpha [K02337; EC 2.7.7.7]
* dnaN (LPJ38_03385): DNA polymerase III subunit beta [K02338; EC 2.7.7.7]
* holA (LPJ38_04445): DNA polymerase III subunit delta [K02340; EC 2.7.7.7]
* dnaQ (LPJ38_04390): DNA polymerase III subunit epsilon [K02342; EC 2.7.7.7]
* mutS (LPJ38_02905): DNA mismatch repair protein MutS [K03555]
* mutL (LPJ38_10515): DNA mismatch repair protein MutL [K03572]
* xseA (LPJ38_10440): exodeoxyribonuclease VII large subunit [K03601; EC 3.1.11.6]
* LPJ38_16155: exodeoxyribonuclease VII small subunit [K03602; EC 3.1.11.6]
* LPJ38_29010: ATP-dependent helicase [K03657; EC 5.6.2.4]
* recJ (LPJ38_23790): single-stranded-DNA-specific exonuclease [K07462; EC 3.1.-.-]
